Riboflavin biosynthesis in Pararhizobium mangrovi

Class: Cofactor biosynthesis. Proteins placed by automatic annotation (unreviewed entries).

Sub-pathway: 2-hydroxy-3-oxobutyl phosphate from D-ribulose 5-phosphate
Step 1 of 1: 3,4-dihydroxy-2-butanone-4-phosphate synthase (EC 4.1.99.12). Genes: ribB (FJU11_04570, A0A506U8M6)
  D-ribulose 5-phosphate = (2S)-2-hydroxy-3-oxobutyl phosphate + formate + H(+) [RHEA:18457]

Sub-pathway: 5-amino-6-(D-ribitylamino)uracil from GTP
Step 2 of 4: diaminohydroxyphosphoribosylaminopyrimidine deaminase (EC 3.5.4.26); 5-amino-6-(5-phosphoribosylamino)uracil reductase (EC 1.1.1.193). Genes: ribD (FJU11_02595, A0A506UEI9)
  2,5-diamino-6-hydroxy-4-(5-phosphoribosylamino)-pyrimidine + H2O + H(+) = 5-amino-6-(5-phospho-D-ribosylamino)uracil + NH4(+) [RHEA:21868]
  5-amino-6-(5-phospho-D-ribitylamino)uracil + NADP(+) = 5-amino-6-(5-phospho-D-ribosylamino)uracil + NADPH + H(+) [RHEA:17845]

Sub-pathway: riboflavin from 2-hydroxy-3-oxobutyl phosphate and 5-amino-6-(D-ribitylamino)uracil
Step 1 of 2: 6,7-dimethyl-8-ribityllumazine synthase (EC 2.5.1.78). Genes: ribH (FJU11_02605, A0A506UE38)
  (2S)-2-hydroxy-3-oxobutyl phosphate + 5-amino-6-(D-ribitylamino)uracil = 6,7-dimethyl-8-(1-D-ribityl)lumazine + phosphate + 2 H2O + H(+) [RHEA:26152]
